Biotin biosynthesis in Caldimonas brevitalea DSM 7029

Genome GCF_001017435.1 (Betaproteobacteria); 7 of 8 orthologous groups present.

- UbiE, Ubiquinone/menaquinone biosynthesis C-methylase UbiE/MenG (COG2226): AAW51_RS01180 (WP_047193161.1, 254 aa), AAW51_RS01225 (WP_047193168.1, 194 aa), AAW51_RS03080 (WP_047193440.1, 2825 aa), AAW51_RS06050 (WP_047193892.1, 243 aa), AAW51_RS06175 (WP_047193909.1, 206 aa), AAW51_RS11270 (WP_053013488.1, 284 aa), AAW51_RS13615 (WP_053013545.1, 1650 aa), AAW51_RS18805 (WP_047195831.1, 257 aa), AAW51_RS20145 (WP_047196037.1, 227 aa), AAW51_RS25585 (WP_047196877.1, 293 aa), AAW51_RS29430 (WP_083438459.1, 134 aa)
- CypX, Cytochrome P450 (COG2124; EC 1.14.14.46): AAW51_RS07440 (WP_047194097.1, 387 aa), AAW51_RS18535 (WP_083438404.1, 425 aa)
- BioF, 7-keto-8-aminopelargonate synthetase (COG0156; EC 2.3.1.47): AAW51_RS23045 (WP_047196482.1, 403 aa)
- BioA, Adenosylmethionine-8-amino-7-oxononanoate aminotransferase (COG0161; EC 2.6.1.62): AAW51_RS14875 (WP_047195230.1, 436 aa), AAW51_RS14895 (WP_169788033.1, 467 aa), AAW51_RS23050 (WP_083438526.1, 477 aa)
- BioD, Dethiobiotin synthetase (COG0132; EC 6.3.3.3): AAW51_RS23040 (WP_047196481.1, 234 aa)
- BioB, Biotin synthase (COG0502; EC 2.8.1.6): AAW51_RS14290 (WP_083438299.1, 336 aa)
- BirA2, Biotin-protein ligase (COG0340; EC 6.3.4.15): AAW51_RS01645 (WP_047193233.1, 261 aa)
Not found in this genome: BioW (COG1424)
